Pyridoxal phosphate biosynthesis in Kibdelosporangium phytohabitans KLBMP1111

Genome GCF_001302585.1 (Actinomycetota); 6 of 8 orthologous groups present.

- PdxB, 4-phosphoerythronate dehydrogenase (COG1052; EC 1.1.1.290): AOZ06_RS08675 (WP_054288961.1, 342 aa), AOZ06_RS25745 (WP_054291752.1, 330 aa), AOZ06_RS28860 (WP_225953271.1, 301 aa), AOZ06_RS45365 (WP_054295025.1, 316 aa)
- dxs, Deoxyxylulose-5-phosphate synthase (COG1154; EC 2.2.1.7): AOZ06_RS14730 (WP_054296651.1, 638 aa), AOZ06_RS22625 (WP_054291234.1, 602 aa), AOZ06_RS40355 (WP_054294178.1, 572 aa)
- pdxA, 4-hydroxy-L-threonine phosphate dehydrogenase PdxA (COG1995; EC 1.1.1.262): AOZ06_RS13950 (WP_054289781.1, 339 aa)
- pdxH, Pyridoxine/pyridoxamine 5'-phosphate oxidase (COG0259; EC 1.4.3.5): AOZ06_RS03325 (WP_054288053.1, 223 aa), AOZ06_RS31775 (WP_083472774.1, 205 aa)
- SNZ1, Pyridoxal 5'-phosphate synthase subunit PdxS (COG0214; EC 4.3.3.6): AOZ06_RS37100 (WP_054293643.1, 312 aa)
- SNZ2, Pyridoxal 5'-phosphate synthase subunit PdxT (glutamine amidotransferase) (COG0311; EC 4.3.3.6): AOZ06_RS37065 (WP_054293636.1, 205 aa)
Not found in this genome: pdxJ (COG0854), pdxK (COG2240)
